# Chlorocyclohexane and chlorobenzene degradation - Acinetobacter thermotolerans
KEGG pathway atv00361
Organism: Acinetobacter thermotolerans (Prokaryotes > Bacteria > other Gammaproteobacteria > Acinetobacter)
Derived from the reference map by orthology, which does not show that the pathway is active here.
Only part of this genome's gene assignments is listed here.
Class: Metabolism > Xenobiotics biodegradation and metabolism

## Reactions
4-Chlorocatechol => 3-Chloro-cis,cis-muconate. 4-Chlorocatechol + Oxygen <=> 3-Chloro-cis,cis-muconate (R04258, EC 1.13.11.1). Catalysed by catechol 1,2-dioxygenase: catA (ABEF79_07760).
Tetrachlorocatechol => Tetrachloro-cis,cis-muconate. Tetrachlorocatechol + Oxygen <=> Tetrachloro-cis,cis-muconate (R09134, EC 1.13.11.1). Catalysed by catechol 1,2-dioxygenase: catA.
